Organism: Micromonospora kangleipakensis. Proteins placed by automatic annotation (unreviewed entries).

Member: glucosamine-1-phosphate N-acetyltransferase (EC 2.3.1.157); UDP-N-acetylglucosamine diphosphorylase (EC 2.7.7.23). Genes: glmU (EV384_1568, A0A4Q8B700)
  alpha-D-glucosamine 1-phosphate + acetyl-CoA = N-acetyl-alpha-D-glucosamine 1-phosphate + CoA + H(+) [RHEA:13725]
  N-acetyl-alpha-D-glucosamine 1-phosphate + UTP + H(+) = UDP-N-acetyl-alpha-D-glucosamine + diphosphate [RHEA:13509]

Pathway: LPS lipid A biosynthesis (bacterial outer membrane biogenesis) in Micromonospora kangleipakensis.
